Organism: Brassica oleracea
Source: MapMan bin assignment (PLAZA 5.0)

Genes assigned to this bin (1):
- BolC8t50076H

MapMan bin: Protein homeostasis > ubiquitin-proteasome system > ubiquitin-fold protein deconjugation > ubiquitin deconjugation > UBP deubiquitinase activities > deubiquitinase (UBP26)
Identifier: 19.2.3.1.1.11
Parent bin: Protein homeostasis > ubiquitin-proteasome system > ubiquitin-fold protein deconjugation > ubiquitin deconjugation > UBP deubiquitinase activities
